Organism: Acidithiobacillus caldus SM-1. Proteins placed by automatic annotation (unreviewed entries).

Sub-pathway: (R)-lactate from methylglyoxal
Step 1 of 2: lactoylglutathione lyase (EC 4.4.1.5). Genes: Atc_2454 (F9ZRT7)
  (R)-S-lactoylglutathione = methylglyoxal + glutathione [RHEA:19069]

Pathway: methylglyoxal degradation (secondary metabolite metabolism) in Acidithiobacillus caldus SM-1.
